Alpha-ribazole biosynthesis in Clostridium saccharobutylicum DSM 13864

Class: Nucleoside biosynthesis. Proteins placed by automatic annotation (unreviewed entries).

Sub-pathway: alpha-ribazole from 5,6-dimethylbenzimidazole
Step 1 of 2: nicotinate-nucleotide--dimethylbenzimidazole phosphoribosyltransferase (EC 2.4.2.21). Genes: cobT (CLSA_c32090, U5MUA4)
  5,6-dimethylbenzimidazole + nicotinate beta-D-ribonucleotide = alpha-ribazole 5'-phosphate + nicotinate + H(+) [RHEA:11196]
